DUMP biosynthesis in Paenibacillus oryzisoli

Class: Pyrimidine metabolism. Proteins placed by automatic annotation (unreviewed entries).

Sub-pathway: dUMP from dCTP (dUTP route)
Step 2 of 2: dUTP diphosphatase (EC 3.6.1.23). Genes: dut (A8708_17330, A0A198AL92)
  dUTP + H2O = dUMP + diphosphate + H(+) [RHEA:10248]
